5-phospho-alpha-D-ribose 1-diphosphate biosynthesis in Pararhizobium mangrovi

Class: Metabolic intermediate biosynthesis. Proteins placed by automatic annotation (unreviewed entries).

Sub-pathway: 5-phospho-alpha-D-ribose 1-diphosphate from D-ribose 5-phosphate (route I)
Step 1 of 1: ribose-phosphate diphosphokinase (EC 2.7.6.1). Genes: prs (FJU11_05150, A0A506UF37)
  D-ribose 5-phosphate + ATP = 5-phospho-alpha-D-ribose 1-diphosphate + AMP + H(+) [RHEA:15609]

Sub-pathway: 5-phospho-alpha-D-ribose 1-diphosphate from D-ribose 5-phosphate (route II)
Step 3 of 3: ribose 1,5-bisphosphate phosphokinase (EC 2.7.4.23). Genes: phnN (FJU11_14260, A0A506U221)
  alpha-D-ribose 1,5-bisphosphate + ATP = 5-phospho-alpha-D-ribose 1-diphosphate + ADP [RHEA:20109]

Not placed at a step:
Member: phosphopentomutase (EC 5.4.2.7). Genes: deoB (FJU11_00080, A0A506UGR5)
  2-deoxy-alpha-D-ribose 1-phosphate = 2-deoxy-D-ribose 5-phosphate [RHEA:27658]
  alpha-D-ribose 1-phosphate = D-ribose 5-phosphate [RHEA:18793]
